AMP biosynthesis via salvage pathway in Chania multitudinisentens RB-25

Class: Purine metabolism. Proteins placed by automatic annotation (unreviewed entries).

Sub-pathway: AMP from ADP
Step 1 of 1: adenylate kinase (EC 2.7.4.3). Genes: adk (Z042_19075, W0LC99)
  AMP + ATP = 2 ADP [RHEA:12973]

Sub-pathway: AMP from adenine
Step 1 of 1: adenine phosphoribosyltransferase (EC 2.4.2.7). Genes: apt (Z042_19050, W0LC95)
  AMP + diphosphate = 5-phospho-alpha-D-ribose 1-diphosphate + adenine [RHEA:16609]
